Gluconeogenesis in Thalassospira alkalitolerans

Class: Carbohydrate biosynthesis. Proteins placed by automatic annotation (unreviewed entries).

Member: glucose-6-phosphate isomerase (EC 5.3.1.9). Genes: pgi (TALK_07760, A0A1Y2LF44)
  alpha-D-glucose 6-phosphate = beta-D-fructose 6-phosphate [RHEA:11816]
Member: triose-phosphate isomerase (EC 5.3.1.1). Genes: tpiA (TALK_07355, A0A1Y2LD14)
  D-glyceraldehyde 3-phosphate = dihydroxyacetone phosphate [RHEA:18585]
Member: phosphoenolpyruvate carboxykinase (ATP) (EC 4.1.1.49). Genes: pckA (TALK_02830, A0A1Y2LGC4)
  oxaloacetate + ATP = phosphoenolpyruvate + ADP + CO2 [RHEA:18617]
Member: pyruvate carboxylase (EC 6.4.1.1). Genes: TALK_06125 (A0A1Y2LER0)
  hydrogencarbonate + pyruvate + ATP = oxaloacetate + ADP + phosphate + H(+) [RHEA:20844]
